MapMan bin: Chromatin organisation > DNA methylation > RNA-directed DNA methylation (RdDM) pathway > downstream SUVH-DNAJ methylation reader complex
Species: Cucumis sativus L.
Database: MapMan bin assignment (PLAZA 5.0)
Identifier: 12.5.1.16
Parent bin: Chromatin organisation > DNA methylation > RNA-directed DNA methylation (RdDM) pathway
Child terms with annotated genes: Chromatin organisation > DNA methylation > RNA-directed DNA methylation (RdDM) pathway > downstream SUVH-DNAJ methylation reader complex > methylated DNA binding component SUVH1/3 (1); Chromatin organisation > DNA methylation > RNA-directed DNA methylation (RdDM) pathway > downstream SUVH-DNAJ methylation reader complex > chaperone component DNAJ1/2 (2)

Chromatin organisation > DNA methylation > RNA-directed DNA methylation (RdDM) pathway > downstream SUVH-DNAJ methylation reader complex > methylated DNA binding component SUVH1/3 (1):
CsaV3_4G031740

Chromatin organisation > DNA methylation > RNA-directed DNA methylation (RdDM) pathway > downstream SUVH-DNAJ methylation reader complex > chaperone component DNAJ1/2 (2):
- CsaV3_3G047970
- CsaV3_7G006920
